Pentose phosphate pathway in Pelagerythrobacter marensis KCTC 22370

Genome GCF_001028625.1 (Alphaproteobacteria); 6 of 8 orthologous groups present.

- Zwf, Glucose-6-phosphate dehydrogenase (COG0364; EC 1.1.1.49): AM2010_RS01275 (WP_047805538.1, 479 aa)
- Pgl, 6-phosphogluconolactonase (COG0363; EC 3.1.1.31): AM2010_RS00755 (WP_047805459.1, 206 aa)
- Rpe, Ribulose-5-phosphate 3-epimerase (COG0036; EC 5.1.3.1): AM2010_RS11640 (WP_047807206.1, 220 aa)
- RpiB, Ribose 5-phosphate isomerase B (COG0698; EC 5.3.1.6): AM2010_RS04180 (WP_047807684.1, 145 aa), AM2010_RS12740 (WP_047807392.1, 210 aa)
- TktA, Transketolase (COG0021; EC 2.2.1.1): AM2010_RS05315 (WP_047806190.1, 657 aa)
- TalB, Transaldolase (COG0176; EC 2.2.1.2): AM2010_RS07545 (WP_047806550.1, 217 aa)
Not found in this genome: Gnd (COG0362), RpiA (COG0120)
